Organism: Petunia axillaris
Source: MapMan bin assignment (PLAZA 5.0)

Genes assigned to this bin (1):
- Peaxi162Scf00546g00322

MapMan bin: Coenzyme metabolism > iron-sulfur cluster assembly machinery > plastidial SUF system > transfer phase > scaffold protein (HCF101)
Identifier: 7.11.1.2.3
Parent bin: Coenzyme metabolism > iron-sulfur cluster assembly machinery > plastidial SUF system > transfer phase
